A KEGG organism pathway
Organism: Phaenicophaeus curvirostris (chestnut-breasted malkoha) (Eukaryotes > Animals > Birds > other Neoaves)
Genes are placed on KEGG's reference pathway by orthology. The organism may not use every step.
Only part of this genome's gene assignments is listed here.

[Reactions]
- 1D-myo-Inositol 3-phosphate => myo-Inositol. 1D-myo-Inositol 3-phosphate + H2O <=> myo-Inositol + Orthophosphate (R01187, EC 3.1.3.25). Catalysed by myo-inositol-1(or 4)-monophosphatase: IMPA2 (138718982), IMPA1 (138719213).
- 1-Phosphatidyl-D-myo-inositol => 1,2-Diacyl-sn-glycerol + Inositol 1-phosphate. 1-Phosphatidyl-D-myo-inositol + H2O <=> Inositol 1-phosphate + 1,2-Diacyl-sn-glycerol (R03332, EC 3.1.4.11). Catalysed by phosphatidylinositol phospholipase C, gamma-1: 138719427, PLCG1 (138728518); phosphatidylinositol phospholipase C, delta: PLCD1 (138721800), PLCD4 (138722764), PLCD3 (138731287); phosphatidylinositol phospholipase C, beta: PLCB1 (138717007), PLCB4 (138717008), 138720816; phosphatidylinositol phospholipase C, gamma-2: PLCG2 (138726678).
- Inositol 1-phosphate => myo-Inositol. Inositol 1-phosphate + H2O <=> myo-Inositol + Orthophosphate (R01185, EC 3.1.3.25). Catalysed by myo-inositol-1(or 4)-monophosphatase: IMPA2, IMPA1.
- 1,2-Diacyl-sn-glycerol => Phosphatidate. ATP + 1,2-Diacyl-sn-glycerol <=> ADP + Phosphatidate (R02240, EC 2.7.1.107). Catalysed by diacylglycerol kinase (ATP): DGKZ (138721187), DGKI (138721653), DGKB (138722316), 138724539, DGKD (138724804), DGKK (138726039), DGKE (138728681), DGKQ (138733305), DGKH (138733505).
- 1-Phosphatidyl-D-myo-inositol => 1-Phosphatidyl-1D-myo-inositol 4-phosphate. ATP + 1-Phosphatidyl-D-myo-inositol <=> ADP + 1-Phosphatidyl-1D-myo-inositol 4-phosphate (R03361, EC 2.7.1.67). Catalysed by phosphatidylinositol 4-kinase A: PI4KA (138727863); phosphatidylinositol 4-kinase B: PI4KB (138732179).
- 1-Phosphatidyl-1D-myo-inositol 4-phosphate => 1-Phosphatidyl-D-myo-inositol 4,5-bisphosphate. ATP + 1-Phosphatidyl-1D-myo-inositol 4-phosphate <=> ADP + 1-Phosphatidyl-D-myo-inositol 4,5-bisphosphate (R03469, EC 2.7.1.68). Catalysed by 1-phosphatidylinositol-4-phosphate 5-kinase: PIP5K1C (138731763), PIP5K1A (138732191), PIP5K1B (138733728).
- 1-Phosphatidyl-D-myo-inositol 4,5-bisphosphate => D-myo-Inositol 1,4,5-trisphosphate + 1,2-Diacyl-sn-glycerol. 1-Phosphatidyl-D-myo-inositol 4,5-bisphosphate + H2O <=> D-myo-Inositol 1,4,5-trisphosphate + 1,2-Diacyl-sn-glycerol (R03435, EC 3.1.4.11). Catalysed by phosphatidylinositol phospholipase C, gamma-1: 138719427, PLCG1; phosphatidylinositol phospholipase C, delta: PLCD1, PLCD4, PLCD3; phosphatidylinositol phospholipase C, beta: PLCB1, PLCB4, 138720816; phosphatidylinositol phospholipase C, gamma-2: PLCG2.
- myo-Inositol 4-phosphate => myo-Inositol. myo-Inositol 4-phosphate + H2O <=> myo-Inositol + Orthophosphate (R01186, EC 3.1.3.25). Catalysed by myo-inositol-1(or 4)-monophosphatase: IMPA2, IMPA1.
- D-myo-Inositol 1,4,5-trisphosphate => 1D-myo-Inositol 1,3,4,5-tetrakisphosphate. ATP + D-myo-Inositol 1,4,5-trisphosphate <=> ADP + 1D-myo-Inositol 1,3,4,5-tetrakisphosphate (R03433, EC 2.7.1.127). Catalysed by 1D-myo-inositol-triphosphate 3-kinase: ITPKB (138718321), ITPKA (138721158).
- 1D-myo-Inositol 1,3,4-trisphosphate => 1D-myo-Inositol 1,3,4,6-tetrakisphosphate. ATP + 1D-myo-Inositol 1,3,4-trisphosphate <=> ADP + 1D-myo-Inositol 1,3,4,6-tetrakisphosphate (R03429, EC 2.7.1.159). Catalysed by inositol-1,3,4-trisphosphate 5/6-kinase / inositol-tetrakisphosphate 1-kinase: ITPK1 (138721539).
- 1D-myo-Inositol 1,3,4,6-tetrakisphosphate => 1D-myo-Inositol 1,3,4,5,6-pentakisphosphate. ATP + 1D-myo-Inositol 1,3,4,6-tetrakisphosphate <=> ADP + 1D-myo-Inositol 1,3,4,5,6-pentakisphosphate (R03478, EC 2.7.1.140). Catalysed by inositol-polyphosphate multikinase: IPMK (138724118).
- 1D-myo-Inositol 1,3,4,5,6-pentakisphosphate => Phytic acid. Phytic acid + ADP <=> 1D-myo-Inositol 1,3,4,5,6-pentakisphosphate + ATP (R05202, EC 2.7.1.158). Catalysed by inositol-pentakisphosphate 2-kinase: IPPK (138725021).
- Phytic acid => 1-Diphosinositol pentakisphosphate. ATP + Phytic acid <=> ADP + 1-Diphosinositol pentakisphosphate (R05799, EC 2.7.4.24). Catalysed by inositol-hexakisphosphate/diphosphoinositol-pentakisphosphate 1-kinase: PPIP5K1 (138725654), PPIP5K2 (138733321).
- 1-Diphosinositol pentakisphosphate => 1D-myo-Inositol 1,5-bis(diphosphate) 2,3,4,6-tetrakisphosphate. ATP + 1-Diphosinositol pentakisphosphate <=> ADP + 1D-myo-Inositol 1,5-bis(diphosphate) 2,3,4,6-tetrakisphosphate (R10548, EC 2.7.4.21). Catalysed by inositol-hexakisphosphate 5-kinase: IP6K2 (138725418), IP6K3 (138730633).
- Phytic acid => 5-PP-InsP5. ATP + Phytic acid <=> ADP + 5-PP-InsP5 (R09087, EC 2.7.4.21). Catalysed by inositol-hexakisphosphate 5-kinase: IP6K2, IP6K3.
- 5-PP-InsP5 => 1D-myo-Inositol 1,5-bis(diphosphate) 2,3,4,6-tetrakisphosphate. ATP + 5-PP-InsP5 <=> ADP + 1D-myo-Inositol 1,5-bis(diphosphate) 2,3,4,6-tetrakisphosphate (R08964, EC 2.7.4.24). Catalysed by inositol-hexakisphosphate/diphosphoinositol-pentakisphosphate 1-kinase: PPIP5K1, PPIP5K2.
- 1D-myo-Inositol 1,3,4-trisphosphate => D-myo-Inositol 1,3-bisphosphate. 1D-myo-Inositol 1,3,4-trisphosphate + H2O <=> D-myo-Inositol 1,3-bisphosphate + Orthophosphate (R10950, EC 3.1.3.66). Catalysed by inositol polyphosphate-4-phosphatase: INPP4B (138719827), INPP4A (138730862).
- D-myo-Inositol 1,3-bisphosphate => Inositol 1-phosphate. D-myo-Inositol 1,3-bisphosphate + H2O <=> Inositol 1-phosphate + Orthophosphate (R03330, EC 3.1.3.64). Catalysed by myotubularin: MTM1 (138726011).
- 1D-myo-Inositol 1,3,4,5-tetrakisphosphate => 1D-myo-Inositol 1,3,4,5,6-pentakisphosphate. ATP + 1D-myo-Inositol 1,3,4,5-tetrakisphosphate <=> ADP + 1D-myo-Inositol 1,3,4,5,6-pentakisphosphate (R10953, EC 2.7.1.151). Catalysed by inositol-polyphosphate multikinase: IPMK.
- D-myo-Inositol 1,4,5-trisphosphate => 1D-myo-Inositol 1,4,5,6-tetrakisphosphate. ATP + D-myo-Inositol 1,4,5-trisphosphate <=> ADP + 1D-myo-Inositol 1,4,5,6-tetrakisphosphate (R05800, EC 2.7.1.151). Catalysed by inositol-polyphosphate multikinase: IPMK.
- 1D-myo-Inositol 1,4,5,6-tetrakisphosphate => 1D-myo-Inositol 1,3,4,5,6-pentakisphosphate. ATP + 1D-myo-Inositol 1,4,5,6-tetrakisphosphate <=> ADP + 1D-myo-Inositol 1,3,4,5,6-pentakisphosphate (R05801, EC 2.7.1.151). Catalysed by inositol-polyphosphate multikinase: IPMK.
- 1-Phosphatidyl-D-myo-inositol 4,5-bisphosphate => 1-Phosphatidyl-1D-myo-inositol 4-phosphate. 1-Phosphatidyl-D-myo-inositol 4,5-bisphosphate + H2O <=> 1-Phosphatidyl-1D-myo-inositol 4-phosphate + Orthophosphate (R04404, EC 3.1.3.36). Catalysed by inositol polyphosphate 5-phosphatase INPP5B/F: OCRL (138726240), INPP5B (138730289); inositol polyphosphate 5-phosphatase INPP5E: INPP5E (138729092); synaptojanin: SYNJ2 (138717983), SYNJ1 (138728079).
- 1-Phosphatidyl-1D-myo-inositol 4-phosphate => 1-Phosphatidyl-1D-myo-inositol 3,4-bisphosphate. ATP + 1-Phosphatidyl-1D-myo-inositol 4-phosphate <=> ADP + 1-Phosphatidyl-1D-myo-inositol 3,4-bisphosphate (R05795, EC 2.7.1.154). Catalysed by phosphatidylinositol-4-phosphate 3-kinase: PIK3C2A (138721053), PIK3C2G (138723082), PIK3C2B (138730666); phosphoinositide-3-kinase regulatory subunit alpha/beta/delta: PIK3R3 (138723687), PIK3R2 (138731824), PIK3R1 (138733511).
- 1-Phosphatidyl-1D-myo-inositol 3,4-bisphosphate => 1-Phosphatidyl-1D-myo-inositol 3-phosphate. D-myo-Inositol 3,4-bisphosphate + H2O <=> 1D-myo-Inositol 3-phosphate + Orthophosphate (R04372, EC 3.1.3.66). Catalysed by inositol polyphosphate-4-phosphatase: INPP4B, INPP4A.
- 1-Phosphatidyl-1D-myo-inositol 3-phosphate => 1-Phosphatidyl-D-myo-inositol. 1-Phosphatidyl-1D-myo-inositol 3-phosphate + H2O <=> 1-Phosphatidyl-D-myo-inositol + Orthophosphate (R03363, EC 3.1.3.64, 3.1.3.67). Catalysed by myotubularin: MTM1; phosphatidylinositol-3,4,5-trisphosphate 3-phosphatase and dual-specificity protein phosphatase PTEN: PTEN (138723999).
- 1-Phosphatidyl-D-myo-inositol => 1-Phosphatidyl-1D-myo-inositol 3-phosphate. ATP + 1-Phosphatidyl-D-myo-inositol <=> ADP + 1-Phosphatidyl-1D-myo-inositol 3-phosphate (R03362, EC 2.7.1.137, 2.7.1.154). Catalysed by phosphatidylinositol 3-kinase: PIK3C3 (138733089); phosphatidylinositol-4-phosphate 3-kinase: PIK3C2A, PIK3C2G, PIK3C2B; phosphoinositide-3-kinase regulatory subunit alpha/beta/delta: PIK3R3, PIK3R2, PIK3R1.
- 1-Phosphatidyl-1D-myo-inositol 3-phosphate => 1-Phosphatidyl-1D-myo-inositol 3,5-bisphosphate. ATP + 1-Phosphatidyl-1D-myo-inositol 3-phosphate <=> ADP + 1-Phosphatidyl-1D-myo-inositol 3,5-bisphosphate (R05802, EC 2.7.1.150). Catalysed by 1-phosphatidylinositol-3-phosphate 5-kinase: PIKFYVE (138722616).
- 1-Phosphatidyl-1D-myo-inositol 3,5-bisphosphate => 1-Phosphatidyl-1D-myo-inositol 5-phosphate. 1-Phosphatidyl-1D-myo-inositol 3,5-bisphosphate + H2O <=> 1-Phosphatidyl-1D-myo-inositol 5-phosphate + Orthophosphate (R10928, EC 3.1.3.95). Catalysed by myotubularin: MTM1; myotubularin-related protein 1/2: MTMR1 (138726356), MTMR2 (138735402); myotubularin-related protein 3/4: MTMR3 (138727992), MTMR4 (138729583); myotubularin-related protein 14: MTMR14 (138725243).
- 1-Phosphatidyl-1D-myo-inositol 5-phosphate => 1-Phosphatidyl-D-myo-inositol 4,5-bisphosphate. ATP + 1-Phosphatidyl-1D-myo-inositol 5-phosphate <=> ADP + 1-Phosphatidyl-D-myo-inositol 4,5-bisphosphate (R05803, EC 2.7.1.149). Catalysed by 1-phosphatidylinositol-5-phosphate 4-kinase: PIP4K2A (138721908), PIP4K2B (138731351), PIP4K2C (138732350).
- 1-Phosphatidyl-D-myo-inositol 4,5-bisphosphate => Phosphatidylinositol-3,4,5-trisphosphate. ATP + 1-Phosphatidyl-D-myo-inositol 4,5-bisphosphate <=> ADP + Phosphatidylinositol-3,4,5-trisphosphate (R04545, EC 2.7.1.153). Catalysed by phosphatidylinositol-4,5-bisphosphate 3-kinase catalytic subunit alpha/beta/delta: PIK3CA (138724704), PIK3CB (138724960), PIK3CD (138729995); phosphoinositide-3-kinase regulatory subunit alpha/beta/delta: PIK3R3, PIK3R2, PIK3R1.
- Phosphatidylinositol-3,4,5-trisphosphate => 1-Phosphatidyl-D-myo-inositol 4,5-bisphosphate. Phosphatidylinositol-3,4,5-trisphosphate + H2O <=> 1-Phosphatidyl-D-myo-inositol 4,5-bisphosphate + Orthophosphate (R04513, EC 3.1.3.67). Catalysed by phosphatidylinositol-3,4,5-trisphosphate 3-phosphatase and dual-specificity protein phosphatase PTEN: PTEN.
- 1-Phosphatidyl-D-myo-inositol 4,5-bisphosphate => 1-Phosphatidyl-1D-myo-inositol 5-phosphate. 1-Phosphatidyl-D-myo-inositol 4,5-bisphosphate + H2O <=> 1-Phosphatidyl-1D-myo-inositol 5-phosphate + Orthophosphate (R08981, EC 3.1.3.78). Catalysed by phosphatidylinositol-4,5-bisphosphate 4-phosphatase: PIP4P2 (138719256).
- Phosphatidylinositol-3,4,5-trisphosphate => 1-Phosphatidyl-1D-myo-inositol 3,4-bisphosphate. Phosphatidylinositol-3,4,5-trisphosphate + H2O <=> 1-Phosphatidyl-1D-myo-inositol 3,4-bisphosphate + Orthophosphate (R09827, EC 3.1.3.36, 3.1.3.86). Catalysed by inositol polyphosphate 5-phosphatase INPP5B/F: OCRL, INPP5B; phosphatidylinositol-3,4,5-trisphosphate 5-phosphatase 1: INPP5D (138724779); phosphatidylinositol-3,4,5-trisphosphate 5-phosphatase 2: 138726113; inositol polyphosphate 5-phosphatase INPP5E: INPP5E; synaptojanin: SYNJ2, SYNJ1.
- 1-Phosphatidyl-1D-myo-inositol 3,4-bisphosphate => 1-Phosphatidyl-1D-myo-inositol 4-phosphate. 1-Phosphatidyl-1D-myo-inositol 3,4-bisphosphate + H2O <=> 1-Phosphatidyl-1D-myo-inositol 4-phosphate + Orthophosphate (R06875, EC 3.1.3.64). Catalysed by myotubularin: MTM1.
- 1-Phosphatidyl-1D-myo-inositol 4-phosphate => 1,2-Diacyl-sn-glycerol + 1D-myo-Inositol 1,4-bisphosphate. 1-Phosphatidyl-1D-myo-inositol 4-phosphate + H2O <=> 1D-myo-Inositol 1,4-bisphosphate + 1,2-Diacyl-sn-glycerol (R10952, EC 3.1.4.11). Catalysed by phosphatidylinositol phospholipase C, gamma-1: 138719427, PLCG1; phosphatidylinositol phospholipase C, delta: PLCD1, PLCD4, PLCD3; phosphatidylinositol phospholipase C, beta: PLCB1, PLCB4, 138720816; phosphatidylinositol phospholipase C, gamma-2: PLCG2.
- 1-Phosphatidyl-1D-myo-inositol 4-phosphate => 1-Phosphatidyl-D-myo-inositol. 1-Phosphatidyl-1D-myo-inositol 4-phosphate + H2O <=> 1-Phosphatidyl-D-myo-inositol + Orthophosphate (R11680, EC 3.1.3.-). Catalysed by phosphatidylinositol 4-phosphatase: SACM1L (138722143); phosphatidylinositol 4-phosphatase: INPP5F (138724039).
- 1-Phosphatidyl-D-myo-inositol => 1-Phosphatidyl-1D-myo-inositol 5-phosphate. ATP + 1-Phosphatidyl-D-myo-inositol <=> ADP + 1-Phosphatidyl-1D-myo-inositol 5-phosphate (R10951, EC 2.7.1.150). Catalysed by 1-phosphatidylinositol-3-phosphate 5-kinase: PIKFYVE.

[Other genes on the map]
- CALM2 (138718259): calmodulin [K02183]
- CALM1 (138721543): calmodulin [K02183]
- 138725484: calmodulin [K02183]
- PRKCA (138728871): classical protein kinase C alpha type [K02677; EC 2.7.11.13]
- ITPR1 (138725273): inositol 1,4,5-triphosphate receptor type 1 [K04958]
- ITPR2 (138723948): inositol 1,4,5-triphosphate receptor type 2 [K04959]
- BPNT2 (138719144): Golgi-resident PAP phosphatase [K15759; EC 3.1.3.7]
- PRKCB (138727509): classical protein kinase C beta type [K19662; EC 2.7.11.13]
- PRKCG (138734947): classical protein kinase C gamma type [K19663; EC 2.7.11.13]

This pathway is Phosphatidylinositol signaling system - Phaenicophaeus curvirostris (chestnut-breasted malkoha).
KEGG pathway pcur04070
Class: Environmental Information Processing > Signal transduction
